# Cationic antimicrobial peptide (CAMP) resistance - Rodentibacter haemolyticus
KEGG pathway rhae01503
Organism: Rodentibacter haemolyticus (Prokaryotes > Bacteria > other Gammaproteobacteria > Rodentibacter)
The steps and any description are KEGG's general ones. This genome's genes are matched to them by orthology.
Only part of this genome's gene assignments is listed here.
Class: Human Diseases > Drug resistance: antimicrobial

Interactions and regulation (reference wiring, genes placed by orthology)
- Key: -> activation, -| inhibition, => induced expression, =| repressed expression, --- binding, -+- dissociation, ..> indirect effect, -/- lost interaction, ... state change.
- lpxA -> KDO2-lipid A

Genes
- lpxA (IHV77_05000): acyl-ACP--UDP-N-acetylglucosamine O-acyltransferase [K00677; EC 2.3.1.129]
- IHV77_03075: N-acetylmuramoyl-L-alanine amidase [K01448; EC 3.5.1.28]
- IHV77_06545: DsbA family protein [K03673; EC 1.8.4.15]
- IHV77_10650: thiol:disulfide interchange protein DsbA/DsbL [K03673; EC 1.8.4.15]
- cpxA (IHV77_05540): envelope stress sensor histidine kinase CpxA [K07640; EC 2.7.13.3]
